O-Antigen nucleotide sugar biosynthesis - Phototrophicus methaneseepsis
KEGG pathway pmet00541
Organism: Phototrophicus methaneseepsis (Prokaryotes > Bacteria > Chloroflexota > Phototrophicus)
Genes are placed on KEGG's reference pathway by orthology. The organism may not use every step.
Class: Metabolism > Glycan biosynthesis and metabolism

The O-antigen is a repetitive glycan polymer with a repeat unit of two to six sugar residues, and comprises the outermost and immunogenic domain of the lipopolysaccharide (map00540). Most of the sugar residues are derived from nucleotide sugars and the genes for their biosynthesis seem to be well conserved among Gram-negative bacterial species. They include UDP-sugars synthesized from Glc-1P via UDP-Glc or from GlcNAc-1P via UDP-GlcNAc, GDP-sugars synthesized from Fru-6P via GDP-Man, and dTDP-sugars and CDP-sugars synthesized from Glc-1P via dTDP-Glc and CDP-Glc, respectively. CMP-sugars are also synthesized from UDP-GlcNAc. The O-antigen nucleotide sugar biosynthesis genes often form gene clusters with glycosyltransferase genes and other processing genes such as for translocation and polymerization.

[dTDP-L-Rha biosynthesis, Glc-1P => dTDP-L-Rha (module M00793, complete in this genome)]
1. D-Glucose 1-phosphate => dTDP-glucose. dTTP + D-Glucose 1-phosphate <=> Diphosphate + dTDP-glucose (R02328, EC 2.7.7.24). Catalysed by glucose-1-phosphate thymidylyltransferase: G4Y79_10560, G4Y79_11955, G4Y79_14830, G4Y79_21945; UDP-N-acetylglucosamine diphosphorylase / glucose-1-phosphate thymidylyltransferase / UDP-N-acetylgalactosamine diphosphorylase / glucosamine-1-phosphate N-acetyltransferase / galactosamine-1-phosphate N-acetyltransferase: G4Y79_09885.
2. dTDP-glucose => dTDP-4-oxo-6-deoxy-D-glucose. dTDP-glucose <=> dTDP-4-oxo-6-deoxy-D-glucose + H2O (R06513, EC 4.2.1.46). Catalysed by dTDP-glucose 4,6-dehydratase: rfbB (G4Y79_11945), G4Y79_15940.
3. dTDP-4-oxo-6-deoxy-D-glucose <=> dTDP-4-dehydro-beta-L-rhamnose (R06514, EC 5.1.3.13). Catalysed by dTDP-4-dehydrorhamnose 3,5-epimerase: rfbC (G4Y79_12665).
4. dTDP-4-dehydro-beta-L-rhamnose => dTDP-L-rhamnose. dTDP-L-rhamnose + NADP+ <=> dTDP-4-dehydro-beta-L-rhamnose + NADPH + H+ (R02777, EC 1.1.1.133). Catalysed by dTDP-4-dehydrorhamnose reductase: rfbD (G4Y79_11890).

[GDP-D-Rha biosynthesis, GDP-Man => GDP-D-Rha (module M01018, complete in this genome)]
1. GDP-mannose => GDP-4-dehydro-6-deoxy-D-mannose. GDP-mannose <=> GDP-4-dehydro-6-deoxy-D-mannose + H2O (R00888, EC 4.2.1.47). Catalysed by GDPmannose 4,6-dehydratase: G4Y79_14245, gmd (G4Y79_14305).
2. GDP-4-dehydro-6-deoxy-D-mannose => GDP-6-deoxy-D-mannose. GDP-6-deoxy-D-mannose + NAD+ <=> GDP-4-dehydro-6-deoxy-D-mannose + NADH + H+ (R03397, EC 1.1.1.281). Catalysed by GDP-4-dehydro-6-deoxy-D-mannose reductase: G4Y79_14310. Alternatively: GDP-6-deoxy-D-mannose + NADP+ <=> GDP-4-dehydro-6-deoxy-D-mannose + NADPH + H+ (R03399, EC 1.1.1.281). Catalysed by GDP-4-dehydro-6-deoxy-D-mannose reductase: G4Y79_14310.

[Further reactions]
- UDP-glucose => UDP-glucuronate. UDP-glucose + H2O + 2 NAD+ <=> UDP-glucuronate + 2 NADH + 2 H+ (R00286, EC 1.1.1.22). Catalysed by UDPglucose 6-dehydrogenase: G4Y79_09100.
- D-glycero-beta-D-manno-Heptose 7-phosphate => D-glycero-beta-D-manno-Heptose 1,7-bisphosphate. ATP + D-glycero-beta-D-manno-Heptose 7-phosphate <=> ADP + D-glycero-beta-D-manno-Heptose 1,7-bisphosphate (R05646, EC 2.7.1.167). Catalysed by D-glycero-beta-D-manno-heptose-7-phosphate kinase: G4Y79_10830.
- D-glycero-beta-D-manno-Heptose 1-phosphate => ADP-D-glycero-beta-D-manno-heptose. ATP + D-glycero-beta-D-manno-Heptose 1-phosphate <=> Diphosphate + ADP-D-glycero-beta-D-manno-heptose (R05644, EC 2.7.7.70). Catalysed by D-glycero-beta-D-manno-heptose 1-phosphate adenylyltransferase: G4Y79_23200.
- D-Glucose 1-phosphate <=> CDP-glucose. CTP + D-Glucose 1-phosphate <=> Diphosphate + CDP-glucose (R00956, EC 2.7.7.33). Catalysed by glucose-1-phosphate cytidylyltransferase: rfbF (G4Y79_00710), rfbF (G4Y79_06270).
- UDP-N-acetyl-alpha-D-glucosamine => UDP-N-acetyl-2-amino-2-deoxy-D-glucuronate. UDP-N-acetyl-alpha-D-glucosamine + 2 NAD+ + H2O <=> UDP-N-acetyl-2-amino-2-deoxy-D-glucuronate + 2 NADH + 2 H+ (R00421, EC 1.1.1.136). Catalysed by UDP-N-acetyl-D-glucosamine dehydrogenase: G4Y79_10870.
- dTDP-4-oxo-6-deoxy-D-glucose => dTDP-4-amino-4,6-dideoxy-D-galactose. dTDP-4-amino-4,6-dideoxy-D-galactose + 2-Oxoglutarate <=> dTDP-4-oxo-6-deoxy-D-glucose + L-Glutamate (R04438, EC 2.6.1.59). Catalysed by dTDP-4-amino-4,6-dideoxygalactose transaminase: rffA (G4Y79_11715).
- D-Mannose 1-phosphate <=> GDP-mannose. GTP + D-Mannose 1-phosphate <=> Diphosphate + GDP-mannose (R00885, EC 2.7.7.13). Catalysed by mannose-1-phosphate guanylyltransferase: G4Y79_14160.
- D-Glucose 1-phosphate <=> UDP-glucose. UTP + D-Glucose 1-phosphate <=> Diphosphate + UDP-glucose (R00289, EC 2.7.7.9). Catalysed by UTP--glucose-1-phosphate uridylyltransferase: G4Y79_21795.
- N-Acetyl-alpha-D-glucosamine 1-phosphate => UDP-N-acetyl-alpha-D-glucosamine. UTP + N-Acetyl-alpha-D-glucosamine 1-phosphate <=> Diphosphate + UDP-N-acetyl-alpha-D-glucosamine (R00416, EC 2.7.7.23). Catalysed by bifunctional UDP-N-acetylglucosamine pyrophosphorylase / glucosamine-1-phosphate N-acetyltransferase: G4Y79_21325, G4Y79_09885.

[Compounds on the reference map, across all species]
UDP-glucose; UDP-N-acetyl-alpha-D-glucosamine; UDP-alpha-D-galactose; D-Fructose 6-phosphate; GDP-mannose; D-Glucose 1-phosphate; CMP-N-acetylneuraminate; UDP-glucuronate; UDP-N-acetyl-D-galactosamine; N-Acetylneuraminate; D-Mannose 6-phosphate; GDP-L-fucose; CDP-glucose; UDP-D-galacturonate; D-Mannose 1-phosphate; N-Acetyl-D-mannosamine; dTDP-4-dehydro-beta-L-rhamnose; dTDP-glucose; UDP-N-acetyl-D-mannosamine; CDP-4-dehydro-6-deoxy-D-glucose; GDP-4-dehydro-6-deoxy-D-mannose; CDP-abequose; UDP-L-iduronate; GDP-6-deoxy-D-talose; GDP-6-deoxy-D-mannose; dTDP-6-deoxy-beta-L-talose; dTDP-L-rhamnose; CDP-3,6-dideoxy-D-glucose; CDP-3,6-dideoxy-D-mannose; UDP-alpha-D-galactofuranose; dTDP-4-amino-4,6-dideoxy-D-glucose; CDP-4-dehydro-3,6-dideoxy-D-glucose; dTDP-4-amino-4,6-dideoxy-D-galactose; N-Acetyl-alpha-D-glucosamine 1-phosphate; UDP-N-acetyl-2-amino-2-deoxy-D-glucuronate; UDP-2-acetamido-4-dehydro-2,6-dideoxyglucose; UDP-2-acetamido-4-amino-2,4,6-trideoxy-alpha-D-glucose; dTDP-4-acetamido-4,6-dideoxy-D-glucose; UDP-N-acetyl-D-mannosaminouronate; dTDP-D-fucose; dTDP-4-oxo-6-deoxy-D-glucose; dTDP-3-oxo-6-deoxy-D-glucose; dTDP-3-amino-3,6-dideoxy-D-glucose; UDP-N-acetyl-D-galactosaminuronic acid; CDP-4-dehydro-3,6-dideoxy-D-glucose epimer; CDP-ascarylose; UDP-2,3-diacetamido-2,3-dideoxy-alpha-D-glucuronate; UDP-2,3-diacetamido-2,3-dideoxy-alpha-D-mannuronate; UDP-2-acetamido-2,6-dideoxy-beta-L-arabino-hexos-4-ulose; dTDP-3-amino-3,6-dideoxy-alpha-D-galactopyranose; dTDP-3-dehydro-6-deoxy-alpha-D-galactopyranose; UDP-4-amino-4,6-dideoxy-N-acetyl-beta-L-altrosamine; UDP-2,4-bis(acetamido)-2,4,6-trideoxy-beta-L-altropyranose; 2,4-Bis(acetamido)-2,4,6-trideoxy-beta-L-altropyranose; Pseudaminic acid; CMP-pseudaminic acid; dTDP-3-acetamido-3,6-dideoxy-alpha-D-galactopyranose; UDP-2-acetamido-3-amino-2,3-dideoxy-alpha-D-glucuronate; UDP-2-acetamido-2-deoxy-alpha-D-ribo-hex-3-uluronate; dTDP-4-acetamido-4,6-dideoxy-alpha-D-galactose; GDP-4-dehydro-3,6-dideoxy-alpha-D-mannose; GDP-beta-L-colitose; GDP-4-amino-4,6-dideoxy-alpha-D-mannose; GDP-4-acetamido-4,6-dideoxy-alpha-D-mannose; dTDP-alpha-D-fucofuranose; UDP-2-acetamido-2,6-dideoxy-beta-L-talose; UDP-2-acetamido-2,6-dideoxy-beta-L-lyxo-4-hexulose; UDP-N-acetyl-beta-L-fucosamine; UDP-2-acetamido-2-deoxy-alpha-D-galacturonamide; UDP-2,3-dideoxy-2-acetamido-3-acetamidino-alpha-D-mannuronic acid; UDP-2-acetamido-4-(D-alanylamino)-2,4,6-trideoxy-alpha-D-glucopyranose; UDP-2-acetamido-4-(D-alanylamino)-2,4,6-trideoxy-alpha-D-mannopyranose; 2-Acetamido-4-(D-alanylamino)-2,4,6-trideoxy-D-mannopyranose; 5-N-Acetyl-7-N-(D-alanyl)-legionaminic acid; CMP-5-N-acetyl-7-N-(D-alanyl)-legionaminic acid; UDP-2,4-diacetamido-2,4,6-trideoxy-beta-L-idose; UDP-2,4-diacetamido-2,4,6-trideoxy-beta-L-gulose; 2,4-Diacetamido-2,4,6-trideoxy-beta-L-gulose; 5,7-Diacetamido-3,5,7,9-tetradeoxy-L-glycero-D-galacto-non-2-ulosonic acid; CMP-5,7-diacetamido-3,5,7,9-tetradeoxy-L-glycero-D-galacto-non-2-ulosonic acid; dTDP-3-acetamido-3,6-dideoxy-alpha-D-glucose; UDP-2-acetamido-2,6-dideoxy-beta-L-mannose; UDP-2-acetamido-2,6-dideoxy-beta-L-glucose; UDP-2-acetamido-2,6-dideoxy-alpha-D-galactose; UDP-2-acetamido-2,6-dideoxy-alpha-D-glucose; UDP-2,6-dideoxy-2-acetamidino-beta-L-galactose; UDP-4-amino-4,6-dideoxy-N-acetyl-beta-L-idosamine; GDP-N-formyl-alpha-D-perosamine; UDP-2-acetamido-4-amino-2,4,6-trideoxy-D-galactose; UDP-2-acetamido-2-deoxy-L-altruronic acid

[Modules complete in this genome]
- dTDP-L-Rha biosynthesis, Glc-1P => dTDP-L-Rha (M00793)
- GDP-D-Rha biosynthesis, GDP-Man => GDP-D-Rha (M01018)

[Related pathways]
- Amino sugar and nucleotide sugar metabolism
